Organism: Defluviitalea raffinosedens. Proteins placed by automatic annotation (unreviewed entries).

Member: acyl phosphate:glycerol-3-phosphate acyltransferase (EC 2.3.1.275). Genes: plsY (GND95_01645, A0A7C8HGC3)
  an acyl phosphate + sn-glycerol 3-phosphate = a 1-acyl-sn-glycero-3-phosphate + phosphate [RHEA:34075]
Member: phosphate acyltransferase (EC 2.3.1.274). Genes: plsX (GND95_01770, A0A7C8LMJ2)
  a fatty acyl-[ACP] + phosphate = an acyl phosphate + holo-[ACP] [RHEA:42292]

Pathway: phospholipid metabolism (lipid metabolism) in Defluviitalea raffinosedens.
